Lipopolysaccharide biosynthesis in Bisgaardia hudsonensis

Class: Bacterial outer membrane biogenesis. Proteins placed by automatic annotation (unreviewed entries).

Member: 3-deoxy-8-phosphooctulonate synthase (EC 2.5.1.55). Genes: kdsA (EV697_10246, A0A4R2N0W1)
  D-arabinose 5-phosphate + phosphoenolpyruvate + H2O = 3-deoxy-alpha-D-manno-2-octulosonate-8-phosphate + phosphate [RHEA:14053]
Member: Kdo2-lipid IVA acyltransferase (EC 2.3.1.241). Genes: lpxL (EV697_102314, A0A4V6NQ90)
  an alpha-Kdo-(2->4)-alpha-Kdo-(2->6)-lipid IVA + a fatty acyl-[ACP] = an alpha-Kdo-(2->4)-alpha-Kdo-(2->6)-(acyl)-lipid IVA + holo-[ACP] [RHEA:69396]
Member: acyl-Kdo2-lipid IVA acyltransferase (EC 2.3.1.243). Genes: lpxM (EV697_103167, A0A4R2N0E0)
  an alpha-Kdo-(2->4)-alpha-Kdo-(2->6)-(acyl)-lipid IVA + a fatty acyl-[ACP] = an alpha-Kdo-(2->4)-alpha-Kdo-(2->6)-lipid A + holo-[ACP] [RHEA:69400]
